# External stimuli response > light > UV-B light > transcriptional regulator (HY5)

Organism: Arabidopsis thaliana
Source: MapMan bin assignment (MapMan store resource 532)

Genes assigned to this bin (2):
- HYH (HY5-homolog)
- HY5 (Basic-leucine zipper (bZIP) transcription factor family protein)

Identifier: 26.1.3.2
Parent bin: External stimuli response > light > UV-B light
